Protein translocation > nucleus > nucleocytoplasmic transport > cargo receptor activities
Coffea canephora, MapMan bin assignment (PLAZA 5.0)

Identifier: 23.5.1.2
Parent bin: Protein translocation > nucleus > nucleocytoplasmic transport
Child terms with annotated genes: Protein translocation > nucleus > nucleocytoplasmic transport > cargo receptor activities > import karyopherin (IMPA) (4); Protein translocation > nucleus > nucleocytoplasmic transport > cargo receptor activities > export karyopherin (XPO2) (1); Protein translocation > nucleus > nucleocytoplasmic transport > cargo receptor activities > export karyopherin (XPO3/XPOT) (1); Protein translocation > nucleus > nucleocytoplasmic transport > cargo receptor activities > transport karyopherin (XPO4) (1); Protein translocation > nucleus > nucleocytoplasmic transport > cargo receptor activities > transport karyopherin (XPO5) (1); Protein translocation > nucleus > nucleocytoplasmic transport > cargo receptor activities > export karyopherin (XPO7) (1); Protein translocation > nucleus > nucleocytoplasmic transport > cargo receptor activities > transport karyopherin (TNPO3) (2); Protein translocation > nucleus > nucleocytoplasmic transport > cargo receptor activities > transport karyopherin (PLANTKAP) (1); Protein translocation > nucleus > nucleocytoplasmic transport > cargo receptor activities > import karyopherin (IMB1) (3); Protein translocation > nucleus > nucleocytoplasmic transport > cargo receptor activities > import karyopherin (IMB2) (1); Protein translocation > nucleus > nucleocytoplasmic transport > cargo receptor activities > import karyopherin (IMB3) (1); Protein translocation > nucleus > nucleocytoplasmic transport > cargo receptor activities > import karyopherin (IMB4) (1); Protein translocation > nucleus > nucleocytoplasmic transport > cargo receptor activities > import karyopherin (IMB5) (1); Protein translocation > nucleus > nucleocytoplasmic transport > cargo receptor activities > import karyopherin (KA120) (1); Protein translocation > nucleus > nucleocytoplasmic transport > cargo receptor activities > import karyopherin (SAD2/EMA1) (1); Protein translocation > nucleus > nucleocytoplasmic transport > cargo receptor activities > export karyopherin (XPO1) (1)

Protein translocation > nucleus > nucleocytoplasmic transport > cargo receptor activities > import karyopherin (IMPA) (4):
- Cc03_g01180
- Cc06_g03650
- Cc03_g01190
- Cc02_g34650

Protein translocation > nucleus > nucleocytoplasmic transport > cargo receptor activities > export karyopherin (XPO2) (1):
Cc02_g39500

Protein translocation > nucleus > nucleocytoplasmic transport > cargo receptor activities > export karyopherin (XPO3/XPOT) (1):
Cc04_g01260

Protein translocation > nucleus > nucleocytoplasmic transport > cargo receptor activities > transport karyopherin (XPO4) (1):
Cc02_g08850

Protein translocation > nucleus > nucleocytoplasmic transport > cargo receptor activities > transport karyopherin (XPO5) (1):
Cc02_g32190

Protein translocation > nucleus > nucleocytoplasmic transport > cargo receptor activities > export karyopherin (XPO7) (1):
Cc00_g07020

Protein translocation > nucleus > nucleocytoplasmic transport > cargo receptor activities > transport karyopherin (TNPO3) (2):
- Cc04_g16080
- Cc07_g01490

Protein translocation > nucleus > nucleocytoplasmic transport > cargo receptor activities > transport karyopherin (PLANTKAP) (1):
- Cc03_g00330

Protein translocation > nucleus > nucleocytoplasmic transport > cargo receptor activities > import karyopherin (IMB1) (3):
- Cc02_g01310
- Cc06_g00970
- Cc02_g01330

Protein translocation > nucleus > nucleocytoplasmic transport > cargo receptor activities > import karyopherin (IMB2) (1):
Cc09_g10320

Protein translocation > nucleus > nucleocytoplasmic transport > cargo receptor activities > import karyopherin (IMB3) (1):
- Cc01_g00820

Protein translocation > nucleus > nucleocytoplasmic transport > cargo receptor activities > import karyopherin (IMB4) (1):
Cc02_g22620

Protein translocation > nucleus > nucleocytoplasmic transport > cargo receptor activities > import karyopherin (IMB5) (1):
Cc11_g11040

Protein translocation > nucleus > nucleocytoplasmic transport > cargo receptor activities > import karyopherin (KA120) (1):
Cc06_g01090

Protein translocation > nucleus > nucleocytoplasmic transport > cargo receptor activities > import karyopherin (SAD2/EMA1) (1):
Cc03_g10590

Protein translocation > nucleus > nucleocytoplasmic transport > cargo receptor activities > export karyopherin (XPO1) (1):
Cc02_g00350
